MapMan bin: DNA damage response > homologous recombination repair (HR) > DNA resection MRE11-RAD50-NBS1 (MRN) complex > component RAD50
Species: Davidia involucrata
Database: MapMan bin assignment (PLAZA 5.0)
Identifier: 14.3.3.2
Parent bin: DNA damage response > homologous recombination repair (HR) > DNA resection MRE11-RAD50-NBS1 (MRN) complex

Genes assigned to this bin (1):
- Dinv38168
